Hydrogen sulfide biosynthesis in Bacillus smithii 7_3_47FAA

Class: Sulfur metabolism. Proteins placed by automatic annotation (unreviewed entries).

Sub-pathway: sulfite from sulfate
Step 1 of 3: sulfate adenylyltransferase (EC 2.7.7.4). Genes: sat (HMPREF1015_01422, G9QI58)
  sulfate + ATP + H(+) = adenosine 5'-phosphosulfate + diphosphate [RHEA:18133]
Step 2 of 3: adenylyl-sulfate kinase (EC 2.7.1.25). Genes: cysC (HMPREF1015_01421, G9QI57)
  adenosine 5'-phosphosulfate + ATP = 3'-phosphoadenylyl sulfate + ADP + H(+) [RHEA:24152]
